Homologous recombination - Pseudomonas siliginis
KEGG pathway psii03440
Organism: Pseudomonas siliginis (Prokaryotes > Bacteria > other Gammaproteobacteria > Pseudomonas)
Derived from the reference map by orthology, which does not show that the pathway is active here.
Only part of this genome's gene assignments is listed here.
Class: Genetic Information Processing > Replication and repair

[Genes]
  pnp (NF676_04520): polyribonucleotide nucleotidyltransferase [K00962; EC 2.7.7.8]
  ruvC (NF676_20940): crossover junction endodeoxyribonuclease RuvC [K01159; EC 3.1.21.10]
  dnaB (NF676_03390): replicative DNA helicase [K02314; EC 5.6.2.3]
  dnaG (NF676_24675): DNA primase [K02316; EC 2.7.7.101]
  polA (NF676_00860): DNA polymerase I [K02335; EC 2.7.7.7]
  dnaE (NF676_06080): DNA polymerase III subunit alpha [K02337; EC 2.7.7.7]
  dnaN (NF676_00595): DNA polymerase III subunit beta [K02338; EC 2.7.7.7]
  holA (NF676_23680): DNA polymerase III subunit delta [K02340; EC 2.7.7.7]
  dnaX (NF676_09725): DNA polymerase III subunit gamma/tau [K02343; EC 2.7.7.7]
  NF676_15400: AAA family ATPase [K03546]
  ruvB (NF676_20930): holliday junction DNA helicase RuvB [K03551; EC 5.6.2.4]
  recA (NF676_06365): recombination protein RecA [K03553]
  recX (NF676_06370): regulatory protein [K03565]
  recD (NF676_04160): exodeoxyribonuclease V alpha subunit [K03581; EC 3.1.11.5]
  recB (NF676_04155): exodeoxyribonuclease V beta subunit [K03582; EC 3.1.11.5]
  recC (NF676_04150): exodeoxyribonuclease V gamma subunit [K03583; EC 3.1.11.5]
  recO (NF676_05535): DNA repair protein RecO (recombination protein O) [K03584]
  recF (NF676_00600): DNA replication and repair protein RecF [K03629]
  recN (NF676_04400): DNA repair protein RecN (Recombination protein N) [K03631]
  recG (NF676_26785): ATP-dependent DNA helicase RecG [K03655; EC 5.6.2.4]
  uvrD (NF676_27230): ATP-dependent DNA helicase UvrD/PcrA/SRS2 [K03657; EC 5.6.2.4]
  recR (NF676_09740): recombination protein RecR [K06187]
  recJ (NF676_05720): single-stranded-DNA-specific exonuclease [K07462; EC 3.1.-.-]
